Anaplerotic Reactions in Novosphingobium barchaimii LL02
Subsystem of EMBL GEMs Novosphingobium barchaimii LL02, a genome-scale metabolic model of Novosphingobium barchaimii LL02. It holds 7 reactions and 9 genes.
The model file names no subsystems; reactions are grouped by the subsystem or pathway that their identifiers have in BiGG, VMH, KEGG or MetaCyc, so a group may be only a fragment of its pathway.

1. Isocitrate lyase, EC 4.1.3.1
   Isocitrate → Glyoxylate + Succinate  (cytosol)
   Genes: WP_059150684.1

2. Malate synthase, EC 2.3.3.9
   Acetyl-CoA + Glyoxylate + H2O → CoA + H+ + L-Malate  (cytosol)
   Genes: WP_059149777.1

3. Malic enzyme (NADP), EC 1.1.1.40
   L-Malate + NADP+ → CO2 + NADPH + Pyruvate  (cytosol)
   Genes: WP_059151561.1 or WP_059152772.1

4. Inorganic diphosphatase, EC 3.6.1.1
   H2O + Diphosphate → H+ + 2 Phosphate  (cytosol)
   Genes: WP_059149633.1 or WP_059152671.1 or WP_059152709.1

5. Inorganic triphosphatase, EC 3.6.1.25
   H2O + Inorganic triphosphate → H+ + Phosphate + Diphosphate  (cytosol)
   Genes: WP_059149633.1 or WP_059152709.1

6. Phosphoenolpyruvate carboxylase, EC 4.1.1.31
   CO2 + H2O + Phosphoenolpyruvate → H+ + Oxaloacetate + Phosphate  (cytosol)
   Genes: WP_059151691.1

7. Phosphoenolpyruvate carboxykinase, EC 4.1.1.49
   ATP + Oxaloacetate → ADP + CO2 + Phosphoenolpyruvate  (cytosol)
   Genes: WP_059150313.1